EMBL GEMs Chitinilyticum litopenaei DSM 21440: Glycerophospholipid metabolism
Organism: Chitinilyticum litopenaei DSM 21440
150 reactions and 20 genes.
The model file names no subsystems; reactions are grouped by the subsystem or pathway that their identifiers have in BiGG, VMH, KEGG or MetaCyc, so a group may be only a fragment of its pathway.

1. Acyl-(acyl carrier protein):phosphate acyltransferase (C12:0) (ACPPAT120)
   Dodecanoyl-ACP (n-C12:0ACP) + H+ + Phosphate => Acyl carrier protein + Dodecanoly-phosphate (n-C12:0)  (cytosol)
   Genes: WP_028454260.1 or (WP_028452126.1 and WP_028454260.1)

2. Acyl-phosphate:glycerol-3-phosphate acyltransferase (C12:0) (APG3PAT120)
   Dodecanoly-phosphate (n-C12:0) + Glycerol 3-phosphate => 1-dodecanoyl-sn-glycerol 3-phosphate + H+ + Phosphate  (cytosol)
   Genes: WP_043648930.1

3. 1-tetradecanoyl-sn-glycerol 3-phosphate O-acyltransferase (n-C12:0) (AGPAT120), EC 2.3.1.51
   1-dodecanoyl-sn-glycerol 3-phosphate + Dodecanoyl-ACP (n-C12:0ACP) => Acyl carrier protein + 1,2-didodecanoyl-sn-glycerol 3-phosphate  (cytosol)
   Genes: WP_028454522.1

4. CDP-diacylglycerol synthetase (n-C12:0) (DASYN120), EC 2.7.7.41
   CTP + H+ + 1,2-didodecanoyl-sn-glycerol 3-phosphate => CDP-1,2-didodecanoylglycerol + Diphosphate  (cytosol)
   Genes: WP_028454645.1 or WP_051304849.1

5. Phosphatidylglycerol synthase (n-C12:0) (PGSA120), EC 2.7.8.5
   CDP-1,2-didodecanoylglycerol + Glycerol 3-phosphate => CMP + H+ + Phosphatidylglycerophosphate (didodecanoyl, n-C12:0)  (cytosol)
   Genes: WP_028454582.1

6. Phosphatidylglycerol phosphate phosphatase (n-C14:0) (PGPP120), EC 3.1.3.27
   H2O + Phosphatidylglycerophosphate (didodecanoyl, n-C12:0) => Phosphatidylglycerol (didodecanoyl, n-C12:0) + Phosphate  (cytosol)
   Genes: WP_028454796.1

7. Phosphatidylserine syntase (n-C12:0) (PSSA120), EC 2.7.8.8
   CDP-1,2-didodecanoylglycerol + L-Serine => CMP + H+ + Phosphatidylserine (didodecanoyl, n-C12:0)  (cytosol)
   Genes: WP_043648567.1

8. Phosphatidylserine decarboxylase (n-C12:0) (PSD120), EC 4.1.1.65
   H+ + Phosphatidylserine (didodecanoyl, n-C12:0) => CO2 + Phosphatidylethanolamine (didodecanoyl, n-C12:0)  (cytosol)
   Genes: WP_028455015.1

9. Phosphatidate phosphatase (n-C12:0) (PAPA120)
   H2O + 1,2-didodecanoyl-sn-glycerol 3-phosphate => 1,2-Diacyl-sn-glycerol (didodecanoyl, n-C12:0) + Phosphate  (cytosol)

10. Diacylglycerol kinase (n-C12:0) (DAGK120)
   1,2-Diacyl-sn-glycerol (didodecanoyl, n-C12:0) + ATP => ADP + H+ + 1,2-didodecanoyl-sn-glycerol 3-phosphate  (cytosol)
   Genes: WP_028454011.1

11. Acylphosphatase (C12:0) (APH120)
   Dodecanoly-phosphate (n-C12:0) + H2O => Dodecanoate (n-C12:0) + 2 H+ + Phosphate  (cytosol)
   Genes: WP_028455087.1

12. 2-acyl-glycerophospho-ethanolamine acyltransferase (n-C12:0) (2AGPEAT120)
   2-Acyl-sn-glycero-3-phosphoethanolamine (n-C12:0) + ATP + Dodecanoate (n-C12:0) => AMP + Phosphatidylethanolamine (didodecanoyl, n-C12:0) + Diphosphate  (cytosol)
   Genes: WP_028456019.1 or WP_028456117.1

13. 2-acyl-glycerophospho-glycerol acyltransferase (n-C12:0) (2AGPGAT120)
   2-Acyl-sn-glycero-3-phosphoglycerol (n-C12:0) + ATP + Dodecanoate (n-C12:0) => AMP + Phosphatidylglycerol (didodecanoyl, n-C12:0) + Diphosphate  (cytosol)
   Genes: WP_028456019.1 or WP_028456117.1

14. Acyl-(acyl carrier protein):phosphate acyltransferase (C14:0) (ACPPAT140)
   H+ + Myristoyl-ACP (n-C14:0ACP) + Phosphate => Acyl carrier protein + Tetradecanoyl-phosphate (n-C14:0)  (cytosol)
   Genes: WP_028454260.1 or (WP_028452126.1 and WP_028454260.1)

15. Acyl-phosphate:glycerol-3-phosphate acyltransferase (C14:0) (APG3PAT140)
   Glycerol 3-phosphate + Tetradecanoyl-phosphate (n-C14:0) => 1-tetradecanoyl-sn-glycerol 3-phosphate + H+ + Phosphate  (cytosol)
   Genes: WP_043648930.1

16. 1-tetradecanoyl-sn-glycerol 3-phosphate O-acyltransferase (n-C14:0) (AGPAT140), EC 2.3.1.51
   1-tetradecanoyl-sn-glycerol 3-phosphate + Myristoyl-ACP (n-C14:0ACP) => Acyl carrier protein + 1,2-ditetradecanoyl-sn-glycerol 3-phosphate  (cytosol)
   Genes: WP_028454522.1

17. CDP-diacylglycerol synthetase (n-C14:0) (DASYN140), EC 2.7.7.41
   CTP + H+ + 1,2-ditetradecanoyl-sn-glycerol 3-phosphate => CDP-1,2-ditetradecanoylglycerol + Diphosphate  (cytosol)
   Genes: WP_028454645.1 or WP_051304849.1

18. Phosphatidylglycerol synthase (n-C14:0) (PGSA140)
   CDP-1,2-ditetradecanoylglycerol + Glycerol 3-phosphate => CMP + H+ + Phosphatidylglycerophosphate (ditetradecanoyl, n-C14:0)  (cytosol)
   Genes: WP_028454582.1

19. Phosphatidylglycerol phosphate phosphatase (n-C14:0) (PGPP140)
   H2O + Phosphatidylglycerophosphate (ditetradecanoyl, n-C14:0) => Phosphatidylglycerol (ditetradecanoyl, n-C14:0) + Phosphate  (cytosol)
   Genes: WP_028454796.1

20. Phosphatidylserine syntase (n-C14:0) (PSSA140)
   CDP-1,2-ditetradecanoylglycerol + L-Serine => CMP + H+ + Phosphatidylserine (ditetradecanoyl, n-C14:0)  (cytosol)

21. Phosphatidylserine decarboxylase (n-C14:0) (PSD140)
   H+ + Phosphatidylserine (ditetradecanoyl, n-C14:0) => CO2 + Phosphatidylethanolamine (ditetradecanoyl, n-C14:0)  (cytosol)
   Genes: WP_028455015.1

22. Phosphatidate phosphatase (n-C14:0) (PAPA140)
   H2O + 1,2-ditetradecanoyl-sn-glycerol 3-phosphate => 1,2-Diacyl-sn-glycerol (ditetradecanoyl, n-C14:0) + Phosphate  (cytosol)

23. Diacylglycerol kinase (n-C14:0) (DAGK140)
   1,2-Diacyl-sn-glycerol (ditetradecanoyl, n-C14:0) + ATP => ADP + H+ + 1,2-ditetradecanoyl-sn-glycerol 3-phosphate  (cytosol)
   Genes: WP_028454011.1

24. Acylphosphatase (C14:0) (APH140)
   H2O + Tetradecanoyl-phosphate (n-C14:0) => 2 H+ + Phosphate + Tetradecanoate (n-C14:0)  (cytosol)
   Genes: WP_028455087.1

25. 2-acyl-glycerophospho-ethanolamine acyltransferase (n-C14:0) (2AGPEAT140)
   2-Acyl-sn-glycero-3-phosphoethanolamine (n-C14:0) + ATP + Tetradecanoate (n-C14:0) => AMP + Phosphatidylethanolamine (ditetradecanoyl, n-C14:0) + Diphosphate  (cytosol)
   Genes: WP_028456019.1 or WP_028456117.1

26. 2-acyl-glycerophospho-glycerol acyltransferase (n-C14:0) (2AGPGAT140)
   2-Acyl-sn-glycero-3-phosphoglycerol (n-C14:0) + ATP + Tetradecanoate (n-C14:0) => AMP + Phosphatidylglycerol (ditetradecanoyl, n-C14:0) + Diphosphate  (cytosol)
   Genes: WP_028456019.1 or WP_028456117.1

27. Acyl-(acyl carrier protein):phosphate acyltransferase (C14:1) (ACPPAT141)
   H+ + Phosphate + Cis-tetradec-7-enoyl-[acyl-carrier protein] (n-C14:1) => Acyl carrier protein + Tetradecanoyl-phosphate (n-C14:1)  (cytosol)
   Genes: WP_028454260.1 or (WP_028452126.1 and WP_028454260.1)

28. Acyl-phosphate:glycerol-3-phosphate acyltransferase (C14:1) (APG3PAT141)
   Glycerol 3-phosphate + Tetradecanoyl-phosphate (n-C14:1) => 1-tetradec-7-enoyl-sn-glycerol 3-phosphate + H+ + Phosphate  (cytosol)
   Genes: WP_043648930.1

29. 1-tetradec-7-enoyl-sn-glycerol 3-phosphate O-acyltransferase (n-C14:1) (AGPAT141), EC 2.3.1.51
   1-tetradec-7-enoyl-sn-glycerol 3-phosphate + Cis-tetradec-7-enoyl-[acyl-carrier protein] (n-C14:1) => Acyl carrier protein + 1,2-ditetradec-7-enoyl-sn-glycerol 3-phosphate  (cytosol)
   Genes: WP_028454522.1

30. CDP-diacylglycerol synthetase (n-C14:1) (DASYN141), EC 2.7.7.41
   CTP + H+ + 1,2-ditetradec-7-enoyl-sn-glycerol 3-phosphate => CDP-1,2-ditetradec-7-enoylglycerol + Diphosphate  (cytosol)
   Genes: WP_028454645.1 or WP_051304849.1

31. Phosphatidylglycerol synthase (n-C14:1) (PGSA141)
   CDP-1,2-ditetradec-7-enoylglycerol + Glycerol 3-phosphate => CMP + H+ + Phosphatidylglycerophosphate (ditetradec-7-enoyl, n-C14:1)  (cytosol)
   Genes: WP_028454582.1

32. Phosphatidylglycerol phosphate phosphatase (n-C14:1) (PGPP141)
   H2O + Phosphatidylglycerophosphate (ditetradec-7-enoyl, n-C14:1) => Phosphatidylglycerol (ditetradec-7-enoyl, n-C14:1) + Phosphate  (cytosol)
   Genes: WP_028454796.1

33. Phosphatidylserine syntase (n-C14:1) (PSSA141)
   CDP-1,2-ditetradec-7-enoylglycerol + L-Serine => CMP + H+ + Phosphatidylserine (ditetradec-7-enoyl, n-C14:1)  (cytosol)

34. Phosphatidylserine decarboxylase (n-C14:1) (PSD141)
   H+ + Phosphatidylserine (ditetradec-7-enoyl, n-C14:1) => CO2 + Phosphatidylethanolamine (ditetradec-7-enoyl, n-C14:1)  (cytosol)
   Genes: WP_028455015.1

35. Phosphatidate phosphatase (n-C14:1) (PAPA141)
   H2O + 1,2-ditetradec-7-enoyl-sn-glycerol 3-phosphate => 1,2-Diacyl-sn-glycerol (ditetradec-7-enoyl, n-C14:1) + Phosphate  (cytosol)

36. Diacylglycerol kinase (n-C14:1) (DAGK141)
   1,2-Diacyl-sn-glycerol (ditetradec-7-enoyl, n-C14:1) + ATP => ADP + H+ + 1,2-ditetradec-7-enoyl-sn-glycerol 3-phosphate  (cytosol)
   Genes: WP_028454011.1

37. Acylphosphatase (C14:1) (APH141)
   H2O + Tetradecanoyl-phosphate (n-C14:1) => 2 H+ + Phosphate + Tetradecenoate (n-C14:1)  (cytosol)
   Genes: WP_028455087.1

38. 2-acyl-glycerophospho-ethanolamine acyltransferase (n-C14:1) (2AGPEAT141)
   2-Acyl-sn-glycero-3-phosphoethanolamine (n-C14:1) + ATP + Tetradecenoate (n-C14:1) => AMP + Phosphatidylethanolamine (ditetradec-7-enoyl, n-C14:1) + Diphosphate  (cytosol)
   Genes: WP_028456019.1 or WP_028456117.1

39. 2-acyl-glycerophospho-glycerol acyltransferase (n-C14:1) (2AGPGAT141)
   2-Acyl-sn-glycero-3-phosphoglycerol (n-C14:1) + ATP + Tetradecenoate (n-C14:1) => AMP + Phosphatidylglycerol (ditetradec-7-enoyl, n-C14:1) + Diphosphate  (cytosol)
   Genes: WP_028456019.1 or WP_028456117.1

40. Acyl-(acyl carrier protein):phosphate acyltransferase (C16:0) (ACPPAT160)
   H+ + Palmitoyl-ACP (n-C16:0ACP) + Phosphate => Acyl carrier protein + Hexadecanoyl-phosphate (n-C16:0)  (cytosol)
   Genes: WP_028454260.1 or (WP_028452126.1 and WP_028454260.1)

41. Acyl-phosphate:glycerol-3-phosphate acyltransferase (C16:0) (APG3PAT160)
   Glycerol 3-phosphate + Hexadecanoyl-phosphate (n-C16:0) => 1-hexadecanoyl-sn-glycerol 3-phosphate + H+ + Phosphate  (cytosol)
   Genes: WP_043648930.1

42. 1-hexadecanoyl-sn-glycerol 3-phosphate O-acyltransferase (n-C16:0) (AGPAT160), EC 2.3.1.51
   1-hexadecanoyl-sn-glycerol 3-phosphate + Palmitoyl-ACP (n-C16:0ACP) => Acyl carrier protein + 1,2-dihexadecanoyl-sn-glycerol 3-phosphate  (cytosol)
   Genes: WP_028454522.1 or WP_043649397.1

43. CDP-diacylglycerol synthetase (n-C16:0) (DASYN160), EC 2.7.7.41
   CTP + H+ + 1,2-dihexadecanoyl-sn-glycerol 3-phosphate => CDP-1,2-dihexadecanoylglycerol + Diphosphate  (cytosol)
   Genes: WP_028454645.1 or WP_051304849.1

44. CDPPT160
   CDP-1,2-dihexadecanoylglycerol + Myo-Inositol => CMP + H+ + Phosphatidyl 1D myo inositol  (cytosol)

45. Phosphatidylglycerol synthase (n-C16:0) (PGSA160), EC 2.7.8.5
   CDP-1,2-dihexadecanoylglycerol + Glycerol 3-phosphate => CMP + H+ + Phosphatidylglycerophosphate (dihexadecanoyl, n-C16:0)  (cytosol)
   Genes: WP_028454582.1

46. Phosphatidylglycerol phosphate phosphatase (n-C16:0) (PGPP160), EC 3.1.3.27
   H2O + Phosphatidylglycerophosphate (dihexadecanoyl, n-C16:0) => Phosphatidylglycerol (dihexadecanoyl, n-C16:0) + Phosphate  (cytosol)
   Genes: WP_028454796.1

47. Phosphatidylserine syntase (n-C16:0) (PSSA160), EC 2.7.8.8
   CDP-1,2-dihexadecanoylglycerol + L-Serine => CMP + H+ + Phosphatidylserine (dihexadecanoyl, n-C16:0)  (cytosol)
   Genes: WP_043648567.1

48. Phosphatidylserine decarboxylase (n-C16:0) (PSD160), EC 4.1.1.65
   H+ + Phosphatidylserine (dihexadecanoyl, n-C16:0) => CO2 + Phosphatidylethanolamine (dihexadecanoyl, n-C16:0)  (cytosol)
   Genes: WP_028455015.1

49. Acylphosphatase (C16:0) (APH160)
   H2O + Hexadecanoyl-phosphate (n-C16:0) => 2 H+ + Hexadecanoate (n-C16:0) + Phosphate  (cytosol)
   Genes: WP_028455087.1

50. 2-acyl-glycerophospho-ethanolamine acyltransferase (n-C16:0) (2AGPEAT160), EC 2.3.1.40
   2-Acyl-sn-glycero-3-phosphoethanolamine (n-C16:0) + ATP + Hexadecanoate (n-C16:0) => AMP + Phosphatidylethanolamine (dihexadecanoyl, n-C16:0) + Diphosphate  (cytosol)
   Genes: WP_028456019.1 or WP_028456117.1

51. 2-acyl-glycerophospho-glycerol acyltransferase (n-C16:0) (2AGPGAT160)
   2-Acyl-sn-glycero-3-phosphoglycerol (n-C16:0) + ATP + Hexadecanoate (n-C16:0) => AMP + Phosphatidylglycerol (dihexadecanoyl, n-C16:0) + Diphosphate  (cytosol)
   Genes: WP_028456019.1 or WP_028456117.1

52. Acyl-(acyl carrier protein):phosphate acyltransferase (C16:1) (ACPPAT161)
   H+ + Cis-hexadec-9-enoyl-[acyl-carrier protein] (n-C16:1) + Phosphate => Acyl carrier protein + Hexadecanoyl-phosphate (n-C16:1)  (cytosol)
   Genes: WP_028454260.1 or (WP_028452126.1 and WP_028454260.1)

53. Acyl-phosphate:glycerol-3-phosphate acyltransferase (C16:1) (APG3PAT161)
   Glycerol 3-phosphate + Hexadecanoyl-phosphate (n-C16:1) => 1-hexadec-9-enoyl-sn-glycerol 3-phosphate + H+ + Phosphate  (cytosol)
   Genes: WP_043648930.1

54. 1-hexadec-7-enoyl-sn-glycerol 3-phosphate O-acyltransferase (n-C16:1) (AGPAT161), EC 2.3.1.51
   1-hexadec-9-enoyl-sn-glycerol 3-phosphate + Cis-hexadec-9-enoyl-[acyl-carrier protein] (n-C16:1) => Acyl carrier protein + 1,2-dihexadec-9-enoyl-sn-glycerol 3-phosphate  (cytosol)
   Genes: WP_028454522.1

55. CDP-diacylglycerol synthetase (n-C16:1) (DASYN161), EC 2.7.7.41
   CTP + H+ + 1,2-dihexadec-9-enoyl-sn-glycerol 3-phosphate => CDP-1,2-dihexadec-9-enoylglycerol + Diphosphate  (cytosol)
   Genes: WP_028454645.1 or WP_051304849.1

56. Phosphatidylglycerol synthase (n-C16:1) (PGSA161), EC 2.7.8.5
   CDP-1,2-dihexadec-9-enoylglycerol + Glycerol 3-phosphate => CMP + H+ + Phosphatidylglycerophosphate (dihexadec-9-enoyl, n-C16:1)  (cytosol)
   Genes: WP_028454582.1

57. Phosphatidylglycerol phosphate phosphatase (n-C16:1) (PGPP161), EC 3.1.3.27
   H2O + Phosphatidylglycerophosphate (dihexadec-9-enoyl, n-C16:1) => Phosphatidylglycerol (dihexadec-9-enoyl, n-C16:1) + Phosphate  (cytosol)
   Genes: WP_028454796.1

58. Phosphatidylserine syntase (n-C16:1) (PSSA161), EC 2.7.8.8
   CDP-1,2-dihexadec-9-enoylglycerol + L-Serine => CMP + H+ + Phosphatidylserine (dihexadec-9-enoyl, n-C16:1)  (cytosol)
   Genes: WP_043648567.1

59. Phosphatidylserine decarboxylase (n-C16:1) (PSD161), EC 4.1.1.65
   H+ + Phosphatidylserine (dihexadec-9-enoyl, n-C16:1) => CO2 + Phosphatidylethanolamine (dihexadec-9enoyl, n-C16:1)  (cytosol)
   Genes: WP_028455015.1

60. Acylphosphatase (C16:1) (APH161)
   H2O + Hexadecanoyl-phosphate (n-C16:1) => 2 H+ + Hexadecenoate (n-C16:1) + Phosphate  (cytosol)
   Genes: WP_028455087.1

61. 2-acyl-glycerophospho-ethanolamine acyltransferase (n-C16:1) (2AGPEAT161)
   2-Acyl-sn-glycero-3-phosphoethanolamine (n-C16:1) + ATP + Hexadecenoate (n-C16:1) => AMP + Phosphatidylethanolamine (dihexadec-9enoyl, n-C16:1) + Diphosphate  (cytosol)
   Genes: WP_028456019.1 or WP_028456117.1

62. 2-acyl-glycerophospho-glycerol acyltransferase (n-C16:1) (2AGPGAT161)
   2-Acyl-sn-glycero-3-phosphoglycerol (n-C16:1) + ATP + Hexadecenoate (n-C16:1) => AMP + Phosphatidylglycerol (dihexadec-9-enoyl, n-C16:1) + Diphosphate  (cytosol)
   Genes: WP_028456019.1 or WP_028456117.1

63. Acyl-(acyl carrier protein):phosphate acyltransferase (C18:0) (ACPPAT180)
   H+ + Octadecanoyl-ACP (n-C18:0ACP) + Phosphate => Acyl carrier protein + Octadecanoyl-phosphate (n-C18:0)  (cytosol)
   Genes: WP_028454260.1 or (WP_028452126.1 and WP_028454260.1)

64. Acyl-phosphate:glycerol-3-phosphate acyltransferase (C18:0) (APG3PAT180)
   Glycerol 3-phosphate + Octadecanoyl-phosphate (n-C18:0) => 1-octadecanoyl-sn-glycerol 3-phosphate + H+ + Phosphate  (cytosol)
   Genes: WP_043648930.1

65. 1-octadecanoyl-sn-glycerol 3-phosphate O-acyltransferase (n-C18:0) (AGPAT180), EC 2.3.1.51
   1-octadecanoyl-sn-glycerol 3-phosphate + Octadecanoyl-ACP (n-C18:0ACP) => Acyl carrier protein + 1,2-dioctadecanoyl-sn-glycerol 3-phosphate  (cytosol)
   Genes: WP_028454522.1

66. CDP-diacylglycerol synthetase (n-C18:0) (DASYN180), EC 2.7.7.41
   CTP + H+ + 1,2-dioctadecanoyl-sn-glycerol 3-phosphate => CDP-1,2-dioctadecanoylglycerol + Diphosphate  (cytosol)
   Genes: WP_028454645.1 or WP_051304849.1

67. Phosphatidylglycerol synthase (n-C18:0) (PGSA180), EC 2.7.8.5
   CDP-1,2-dioctadecanoylglycerol + Glycerol 3-phosphate => CMP + H+ + Phosphatidylglycerophosphate (dioctadecanoyl, n-C18:0)  (cytosol)
   Genes: WP_028454582.1

68. Phosphatidylglycerol phosphate phosphatase (n-C18:0) (PGPP180), EC 3.1.3.27
   H2O + Phosphatidylglycerophosphate (dioctadecanoyl, n-C18:0) => Phosphatidylglycerol (dioctadecanoyl, n-C18:0) + Phosphate  (cytosol)
   Genes: WP_028454796.1

69. Phosphatidylserine syntase (n-C18:0) (PSSA180), EC 2.7.8.8
   CDP-1,2-dioctadecanoylglycerol + L-Serine => CMP + H+ + Phosphatidylserine (dioctadecanoyl, n-C18:0)  (cytosol)
   Genes: WP_043648567.1

70. Phosphatidylserine decarboxylase (n-C18:0) (PSD180), EC 4.1.1.65
   H+ + Phosphatidylserine (dioctadecanoyl, n-C18:0) => CO2 + Phosphatidylethanolamine (dioctadecanoyl, n-C18:0)  (cytosol)
   Genes: WP_028455015.1

71. Phosphatidate phosphatase (n-C18:0) (PAPA180)
   H2O + 1,2-dioctadecanoyl-sn-glycerol 3-phosphate => 1,2-Diacyl-sn-glycerol (dioctadecanoyl, n-C18:0) + Phosphate  (cytosol)

72. Diacylglycerol kinase (n-C18:0) (DAGK180)
   1,2-Diacyl-sn-glycerol (dioctadecanoyl, n-C18:0) + ATP => ADP + H+ + 1,2-dioctadecanoyl-sn-glycerol 3-phosphate  (cytosol)
   Genes: WP_028454011.1

73. Acylphosphatase (C18:0) (APH180)
   H2O + Octadecanoyl-phosphate (n-C18:0) => 2 H+ + Octadecanoate (n-C18:0) + Phosphate  (cytosol)
   Genes: WP_028455087.1

74. 2-acyl-glycerophospho-ethanolamine acyltransferase (n-C18:0) (2AGPEAT180), EC 2.3.1.40
   2-Acyl-sn-glycero-3-phosphoethanolamine (n-C18:0) + ATP + Octadecanoate (n-C18:0) => AMP + Phosphatidylethanolamine (dioctadecanoyl, n-C18:0) + Diphosphate  (cytosol)
   Genes: WP_028456019.1 or WP_028456117.1

75. 2-acyl-glycerophospho-glycerol acyltransferase (n-C18:0) (2AGPGAT180)
   2-Acyl-sn-glycero-3-phosphoglycerol (n-C18:0) + ATP + Octadecanoate (n-C18:0) => AMP + Phosphatidylglycerol (dioctadecanoyl, n-C18:0) + Diphosphate  (cytosol)
   Genes: WP_028456019.1 or WP_028456117.1

76. Acyl-(acyl carrier protein):phosphate acyltransferase (C18:1) (ACPPAT181)
   H+ + Cis-octadec-11-enoyl-[acyl-carrier protein] (n-C18:1) + Phosphate => Acyl carrier protein + Octadecanoyl-phosphate (n-C18:1)  (cytosol)
   Genes: WP_028454260.1 or (WP_028452126.1 and WP_028454260.1)

77. Acyl-phosphate:glycerol-3-phosphate acyltransferase (C18:1) (APG3PAT181)
   Glycerol 3-phosphate + Octadecanoyl-phosphate (n-C18:1) => 1-octadec-11-enoyl-sn-glycerol 3-phosphate + H+ + Phosphate  (cytosol)
   Genes: WP_043648930.1

78. 1-octadec-7-enoyl-sn-glycerol 3-phosphate O-acyltransferase (n-C18:1) (AGPAT181), EC 2.3.1.51
   1-octadec-11-enoyl-sn-glycerol 3-phosphate + Cis-octadec-11-enoyl-[acyl-carrier protein] (n-C18:1) => Acyl carrier protein + 1,2-dioctadec-11-enoyl-sn-glycerol 3-phosphate  (cytosol)
   Genes: WP_028454522.1

79. CDP-diacylglycerol synthetase (n-C18:1) (DASYN181), EC 2.7.7.41
   CTP + H+ + 1,2-dioctadec-11-enoyl-sn-glycerol 3-phosphate => CDP-1,2-dioctadec-11-enoylglycerol + Diphosphate  (cytosol)
   Genes: WP_028454645.1 or WP_051304849.1

80. Phosphatidylglycerol synthase (n-C18:1) (PGSA181), EC 2.7.8.5
   CDP-1,2-dioctadec-11-enoylglycerol + Glycerol 3-phosphate => CMP + H+ + Phosphatidylglycerophosphate (dioctadec-11-enoyl, n-C18:1)  (cytosol)
   Genes: WP_028454582.1

81. Phosphatidylglycerol phosphate phosphatase (n-C18:1) (PGPP181), EC 3.1.3.27
   H2O + Phosphatidylglycerophosphate (dioctadec-11-enoyl, n-C18:1) => Phosphatidylglycerol (dioctadec-11-enoyl, n-C18:1) + Phosphate  (cytosol)
   Genes: WP_028454796.1

82. Phosphatidylserine syntase (n-C18:1) (PSSA181), EC 2.7.8.8
   CDP-1,2-dioctadec-11-enoylglycerol + L-Serine => CMP + H+ + Phosphatidylserine (dioctadec-11-enoyl, n-C18:1)  (cytosol)
   Genes: WP_043648567.1

83. Phosphatidylserine decarboxylase (n-C18:1) (PSD181), EC 4.1.1.65
   H+ + Phosphatidylserine (dioctadec-11-enoyl, n-C18:1) => CO2 + Phosphatidylethanolamine (dioctadec-11-enoyl, n-C18:1)  (cytosol)
   Genes: WP_028455015.1

84. Acylphosphatase (C18:1) (APH181)
   H2O + Octadecanoyl-phosphate (n-C18:1) => 2 H+ + Octadecenoate (n-C18:1) + Phosphate  (cytosol)
   Genes: WP_028455087.1

85. 2-acyl-glycerophospho-ethanolamine acyltransferase (n-C18:1) (2AGPEAT181)
   2-Acyl-sn-glycero-3-phosphoethanolamine (n-C18:1) + ATP + Octadecenoate (n-C18:1) => AMP + Phosphatidylethanolamine (dioctadec-11-enoyl, n-C18:1) + Diphosphate  (cytosol)
   Genes: WP_028456019.1 or WP_028456117.1

86. 2-acyl-glycerophospho-glycerol acyltransferase (n-C18:1) (2AGPGAT181)
   2-Acyl-sn-glycero-3-phosphoglycerol (n-C18:1) + ATP + Octadecenoate (n-C18:1) => AMP + Phosphatidylglycerol (dioctadec-11-enoyl, n-C18:1) + Diphosphate  (cytosol)
   Genes: WP_028456019.1 or WP_028456117.1

87. Diacylglycerol kinase (n-C16:0) (DAGK160), EC 2.7.1.107
   1,2-Diacyl-sn-glycerol (dihexadecanoyl, n-C16:0) + ATP => ADP + H+ + 1,2-dihexadecanoyl-sn-glycerol 3-phosphate  (cytosol)
   Genes: WP_028454011.1

88. Diacylglycerol kinase (n-C16:1) (DAGK161)
   1,2-Diacyl-sn-glycerol (dihexadec-9-enoyl, n-C16:1) + ATP => ADP + H+ + 1,2-dihexadec-9-enoyl-sn-glycerol 3-phosphate  (cytosol)
   Genes: WP_028454011.1

89. Diacylglycerol kinase (n-C18:1) (DAGK181)
   1,2-Diacyl-sn-glycerol (dioctadec-11-enoyl, n-C18:1) + ATP => ADP + H+ + 1,2-dioctadec-11-enoyl-sn-glycerol 3-phosphate  (cytosol)
   Genes: WP_028454011.1

90. Lysophospholipase L2 (2-acylglycerophosphoethanolamine, n-C16:0) (LPLIPAL2E160), EC 3.1.1.5
   2-Acyl-sn-glycero-3-phosphoethanolamine (n-C16:0) + H2O => Sn-Glycero-3-phosphoethanolamine + H+ + Hexadecanoate (n-C16:0)  (cytosol)
   Genes: WP_051304850.1

91. Glycerophosphodiester phosphodiesterase (Glycerophosphoethanolamine) (GPDDA2), EC 3.1.4.46
   Sn-Glycero-3-phosphoethanolamine + H2O => Ethanolamine + Glycerol 3-phosphate + H+  (cytosol)

92. Glycerol-3-phosphate dehydrogenase (NAD) (G3PD1), EC 1.1.1.94
   Glycerol 3-phosphate + NAD+ <=> Dihydroxyacetone phosphate + H+ + NADH  (cytosol)
   Genes: WP_028456239.1

93. Glycerol-3-phosphate dehydrogenase (NADP) (G3PD2_1), EC 1.1.1.94
   Dihydroxyacetone phosphate + H+ + NADPH => Glycerol 3-phosphate + NADP+  (cytosol)
   Genes: WP_028456239.1

94. Lysophospholipase L2 (2-acylglycerophosphoethanolamine, n-C18:0) (LPLIPAL2E180), EC 3.1.1.5
   2-Acyl-sn-glycero-3-phosphoethanolamine (n-C18:0) + H2O => Sn-Glycero-3-phosphoethanolamine + H+ + Octadecanoate (n-C18:0)  (cytosol)
   Genes: WP_051304850.1

95. Phosphatidylglycerol phosphate phosphatase (periplasm, n-C14:0) (PGPP120pp), EC 3.1.3.27
   H2O + Phosphatidylglycerophosphate (didodecanoyl, n-C12:0) => Phosphatidylglycerol (didodecanoyl, n-C12:0) + Phosphate  (periplasm)
   Genes: WP_028454796.1

96. Cardiolipin synthase (periplasmic, n-C12:0) (CLPNS120pp)
   2 Phosphatidylglycerol (didodecanoyl, n-C12:0) <=> Cardiolipin (tetradodecanoyl, n-C12:0) + Glycerol  (periplasm)
   Genes: WP_051305019.1

97. Cardiolipin hydrolase (periplasm, n-C12:0) (CLPNH120pp)
   Cardiolipin (tetradodecanoyl, n-C12:0) + H2O => H+ + 1,2-didodecanoyl-sn-glycerol 3-phosphate + Phosphatidylglycerol (didodecanoyl, n-C12:0)  (periplasm)

98. Phospholipase A2 (phosphatidate, n-C12:0) (periplasm) (PLIPA2A120pp), EC 3.1.1.4
   H2O + 1,2-didodecanoyl-sn-glycerol 3-phosphate => 1-dodecanoyl-sn-glycerol 3-phosphate + Dodecanoate (n-C12:0) + H+  (periplasm)

99. Lysophospholipase L1 (2-acylglycerophosphotidate, n-C12:0) (periplasm) (LPLIPAL1A120pp), EC 3.1.1.5
   1-dodecanoyl-sn-glycerol 3-phosphate + H2O => Dodecanoate (n-C12:0) + Glycerol 3-phosphate + H+  (periplasm)
   Genes: WP_028455310.1 or WP_051304971.1

100. Phospholipase A1 (phosphatidylglycerol, n-C12:0) (periplasm) (PLIPA1G120pp)
   H2O + Phosphatidylglycerol (didodecanoyl, n-C12:0) => 2-Acyl-sn-glycero-3-phosphoglycerol (n-C12:0) + Dodecanoate (n-C12:0) + H+  (periplasm)

101. Cardiolipin synthase (periplasmic, n-C14:0) (CLPNS140pp)
   2 Phosphatidylglycerol (ditetradecanoyl, n-C14:0) <=> Cardiolipin (tetratetradecanoyl, n-C14:0) + Glycerol  (periplasm)
   Genes: WP_051305019.1

102. Cardiolipin hydrolase (periplasm, n-C14:0) (CLPNH140pp)
   Cardiolipin (tetratetradecanoyl, n-C14:0) + H2O => H+ + 1,2-ditetradecanoyl-sn-glycerol 3-phosphate + Phosphatidylglycerol (ditetradecanoyl, n-C14:0)  (periplasm)

103. Phospholipase A2 (phosphatidate, n-C14:0) (periplasm) (PLIPA2A140pp), EC 3.1.1.4
   H2O + 1,2-ditetradecanoyl-sn-glycerol 3-phosphate => 1-tetradecanoyl-sn-glycerol 3-phosphate + H+ + Tetradecanoate (n-C14:0)  (periplasm)

104. Lysophospholipase L1 (2-acylglycerophosphotidate, n-C14:0) (periplasm) (LPLIPAL1A140pp), EC 3.1.1.5
   1-tetradecanoyl-sn-glycerol 3-phosphate + H2O => Glycerol 3-phosphate + H+ + Tetradecanoate (n-C14:0)  (periplasm)
   Genes: WP_028455310.1 or WP_051304971.1

105. Phospholipase A1 (phosphatidylglycerol, n-C14:0) (periplasm) (PLIPA1G140pp)
   H2O + Phosphatidylglycerol (ditetradecanoyl, n-C14:0) => 2-Acyl-sn-glycero-3-phosphoglycerol (n-C14:0) + H+ + Tetradecanoate (n-C14:0)  (periplasm)

106. Cardiolipin synthase (periplasmic, n-C14:1) (CLPNS141pp)
   2 Phosphatidylglycerol (ditetradec-7-enoyl, n-C14:1) <=> Cardiolipin (tetratetradec-7-enoyl, n-C14:1) + Glycerol  (periplasm)
   Genes: WP_051305019.1

107. Cardiolipin hydrolase (periplasm, n-C14:1) (CLPNH141pp)
   Cardiolipin (tetratetradec-7-enoyl, n-C14:1) + H2O => H+ + 1,2-ditetradec-7-enoyl-sn-glycerol 3-phosphate + Phosphatidylglycerol (ditetradec-7-enoyl, n-C14:1)  (periplasm)

108. Phospholipase A2 (phosphatidate, n-C14:1) (periplasm) (PLIPA2A141pp), EC 3.1.1.4
   H2O + 1,2-ditetradec-7-enoyl-sn-glycerol 3-phosphate => 1-tetradec-7-enoyl-sn-glycerol 3-phosphate + H+ + Tetradecenoate (n-C14:1)  (periplasm)

109. Lysophospholipase L1 (2-acylglycerophosphotidate, n-C14:1) (periplasm) (LPLIPAL1A141pp), EC 3.1.1.5
   1-tetradec-7-enoyl-sn-glycerol 3-phosphate + H2O => Glycerol 3-phosphate + H+ + Tetradecenoate (n-C14:1)  (periplasm)
   Genes: WP_028455310.1 or WP_051304971.1

110. Phospholipase A1 (phosphatidylglycerol, n-C14:1) (periplasm) (PLIPA1G141pp)
   H2O + Phosphatidylglycerol (ditetradec-7-enoyl, n-C14:1) => 2-Acyl-sn-glycero-3-phosphoglycerol (n-C14:1) + H+ + Tetradecenoate (n-C14:1)  (periplasm)

111. Cardiolipin synthase (periplasmic, n-C16:0) (CLPNS160pp)
   2 Phosphatidylglycerol (dihexadecanoyl, n-C16:0) <=> Cardiolipin (tetrahexadecanoyl, n-C16:0) + Glycerol  (periplasm)
   Genes: WP_051305019.1

112. Cardiolipin hydrolase (periplasm, n-C16:0) (CLPNH160pp)
   Cardiolipin (tetrahexadecanoyl, n-C16:0) + H2O => H+ + 1,2-dihexadecanoyl-sn-glycerol 3-phosphate + Phosphatidylglycerol (dihexadecanoyl, n-C16:0)  (periplasm)

113. Phospholipase A2 (phosphatidate, n-C16:0) (periplasm) (PLIPA2A160pp), EC 3.1.1.4
   H2O + 1,2-dihexadecanoyl-sn-glycerol 3-phosphate => 1-hexadecanoyl-sn-glycerol 3-phosphate + H+ + Hexadecanoate (n-C16:0)  (periplasm)

114. Lysophospholipase L1 (2-acylglycerophosphotidate, n-C16:0) (periplasm) (LPLIPAL1A160pp), EC 3.1.1.5
   1-hexadecanoyl-sn-glycerol 3-phosphate + H2O => Glycerol 3-phosphate + H+ + Hexadecanoate (n-C16:0)  (periplasm)
   Genes: WP_028455310.1 or WP_051304971.1

115. Phospholipase A1 (phosphatidylglycerol, n-C16:0) (periplasm) (PLIPA1G160pp)
   H2O + Phosphatidylglycerol (dihexadecanoyl, n-C16:0) => 2-Acyl-sn-glycero-3-phosphoglycerol (n-C16:0) + H+ + Hexadecanoate (n-C16:0)  (periplasm)

116. Cardiolipin synthase (periplasmic, n-C16:1) (CLPNS161pp)
   2 Phosphatidylglycerol (dihexadec-9-enoyl, n-C16:1) <=> Cardiolipin (tetrahexadec-9-enoyl, n-C16:1) + Glycerol  (periplasm)
   Genes: WP_051305019.1

117. Cardiolipin hydrolase (periplasm, n-C16:1) (CLPNH161pp)
   Cardiolipin (tetrahexadec-9-enoyl, n-C16:1) + H2O => H+ + 1,2-dihexadec-9-enoyl-sn-glycerol 3-phosphate + Phosphatidylglycerol (dihexadec-9-enoyl, n-C16:1)  (periplasm)

118. Phospholipase A2 (phosphatidate, n-C16:1) (periplasm) (PLIPA2A161pp)
   H2O + 1,2-dihexadec-9-enoyl-sn-glycerol 3-phosphate => 1-hexadec-9-enoyl-sn-glycerol 3-phosphate + H+ + Hexadecenoate (n-C16:1)  (periplasm)

119. Lysophospholipase L1 (2-acylglycerophosphotidate, n-C16:1) (periplasm) (LPLIPAL1A161pp)
   1-hexadec-9-enoyl-sn-glycerol 3-phosphate + H2O => Glycerol 3-phosphate + H+ + Hexadecenoate (n-C16:1)  (periplasm)
   Genes: WP_028455310.1 or WP_051304971.1

120. Phospholipase A1 (phosphatidylglycerol, n-C16:1) (periplasm) (PLIPA1G161pp)
   H2O + Phosphatidylglycerol (dihexadec-9-enoyl, n-C16:1) => 2-Acyl-sn-glycero-3-phosphoglycerol (n-C16:1) + H+ + Hexadecenoate (n-C16:1)  (periplasm)

121. Cardiolipin synthase (periplasmic, n-C18:0) (CLPNS180pp)
   2 Phosphatidylglycerol (dioctadecanoyl, n-C18:0) <=> Cardiolipin (tetraoctadecanoyl, n-C18:0) + Glycerol  (periplasm)
   Genes: WP_051305019.1

122. Cardiolipin hydrolase (periplasm, n-C18:0) (CLPNH180pp)
   Cardiolipin (tetraoctadecanoyl, n-C18:0) + H2O => H+ + 1,2-dioctadecanoyl-sn-glycerol 3-phosphate + Phosphatidylglycerol (dioctadecanoyl, n-C18:0)  (periplasm)

123. Phospholipase A2 (phosphatidate, n-C18:0) (periplasm) (PLIPA2A180pp), EC 3.1.1.4
   H2O + 1,2-dioctadecanoyl-sn-glycerol 3-phosphate => 1-octadecanoyl-sn-glycerol 3-phosphate + H+ + Octadecanoate (n-C18:0)  (periplasm)

124. Lysophospholipase L1 (2-acylglycerophosphotidate, n-C18:0) (periplasm) (LPLIPAL1A180pp), EC 3.1.1.5
   1-octadecanoyl-sn-glycerol 3-phosphate + H2O => Glycerol 3-phosphate + H+ + Octadecanoate (n-C18:0)  (periplasm)
   Genes: WP_028455310.1 or WP_051304971.1

125. Phospholipase A1 (phosphatidylglycerol, n-C18:0) (periplasm) (PLIPA1G180pp)
   H2O + Phosphatidylglycerol (dioctadecanoyl, n-C18:0) => 2-Acyl-sn-glycero-3-phosphoglycerol (n-C18:0) + H+ + Octadecanoate (n-C18:0)  (periplasm)

126. Cardiolipin synthase (periplasmic, n-C18:1) (CLPNS181pp)
   2 Phosphatidylglycerol (dioctadec-11-enoyl, n-C18:1) <=> Cardiolipin (tetraoctadec-11-enoyl, n-C18:1) + Glycerol  (periplasm)
   Genes: WP_051305019.1

127. Cardiolipin hydrolase (periplasm, n-C18:1) (CLPNH181pp)
   Cardiolipin (tetraoctadec-11-enoyl, n-C18:1) + H2O => H+ + 1,2-dioctadec-11-enoyl-sn-glycerol 3-phosphate + Phosphatidylglycerol (dioctadec-11-enoyl, n-C18:1)  (periplasm)

128. Phospholipase A2 (phosphatidate, n-C18:1) (periplasm) (PLIPA2A181pp)
   H2O + 1,2-dioctadec-11-enoyl-sn-glycerol 3-phosphate => 1-octadec-11-enoyl-sn-glycerol 3-phosphate + H+ + Octadecenoate (n-C18:1)  (periplasm)

129. Lysophospholipase L1 (2-acylglycerophosphotidate, n-C18:1) (periplasm) (LPLIPAL1A181pp)
   1-octadec-11-enoyl-sn-glycerol 3-phosphate + H2O => Glycerol 3-phosphate + H+ + Octadecenoate (n-C18:1)  (periplasm)
   Genes: WP_028455310.1 or WP_051304971.1

130. Phospholipase A1 (phosphatidylglycerol, n-C18:1) (periplasm) (PLIPA1G181pp)
   H2O + Phosphatidylglycerol (dioctadec-11-enoyl, n-C18:1) => 2-Acyl-sn-glycero-3-phosphoglycerol (n-C18:1) + H+ + Octadecenoate (n-C18:1)  (periplasm)

131. Phosphatidylglycerol phosphate phosphatase (periplasm, n-C14:0) (PGPP140pp)
   H2O + Phosphatidylglycerophosphate (ditetradecanoyl, n-C14:0) => Phosphatidylglycerol (ditetradecanoyl, n-C14:0) + Phosphate  (periplasm)
   Genes: WP_028454796.1

132. Phosphatidylglycerol phosphate phosphatase (periplasm, n-C14:1) (PGPP141pp)
   H2O + Phosphatidylglycerophosphate (ditetradec-7-enoyl, n-C14:1) => Phosphatidylglycerol (ditetradec-7-enoyl, n-C14:1) + Phosphate  (periplasm)
   Genes: WP_028454796.1

133. Phosphatidylglycerol phosphate phosphatase (periplasm, n-C16:0) (PGPP160pp), EC 3.1.3.27
   H2O + Phosphatidylglycerophosphate (dihexadecanoyl, n-C16:0) => Phosphatidylglycerol (dihexadecanoyl, n-C16:0) + Phosphate  (periplasm)
   Genes: WP_028454796.1

134. Phosphatidylglycerol phosphate phosphatase (periplasm, n-C16:1) (PGPP161pp), EC 3.1.3.27
   H2O + Phosphatidylglycerophosphate (dihexadec-9-enoyl, n-C16:1) => Phosphatidylglycerol (dihexadec-9-enoyl, n-C16:1) + Phosphate  (periplasm)
   Genes: WP_028454796.1

135. Phosphatidylglycerol phosphate phosphatase (periplasm, n-C18:0) (PGPP180pp), EC 3.1.3.27
   H2O + Phosphatidylglycerophosphate (dioctadecanoyl, n-C18:0) => Phosphatidylglycerol (dioctadecanoyl, n-C18:0) + Phosphate  (periplasm)
   Genes: WP_028454796.1

136. Phosphatidylglycerol phosphate phosphatase (periplasm, n-C18:1) (PGPP181pp), EC 3.1.3.27
   H2O + Phosphatidylglycerophosphate (dioctadec-11-enoyl, n-C18:1) => Phosphatidylglycerol (dioctadec-11-enoyl, n-C18:1) + Phosphate  (periplasm)
   Genes: WP_028454796.1

137. Phospholipase A1 (phosphatidylethanolamine, n-C12:0) (periplasm) (PLIPA1E120pp)
   H2O + Phosphatidylethanolamine (didodecanoyl, n-C12:0) => 2-Acyl-sn-glycero-3-phosphoethanolamine (n-C12:0) + Dodecanoate (n-C12:0) + H+  (periplasm)

138. Phospholipase A1 (phosphatidylethanolamine, n-C14:0) (periplasm) (PLIPA1E140pp)
   H2O + Phosphatidylethanolamine (ditetradecanoyl, n-C14:0) => 2-Acyl-sn-glycero-3-phosphoethanolamine (n-C14:0) + H+ + Tetradecanoate (n-C14:0)  (periplasm)

139. Phospholipase A1 (phosphatidylethanolamine, n-C14:1) (periplasm) (PLIPA1E141pp)
   H2O + Phosphatidylethanolamine (ditetradec-7-enoyl, n-C14:1) => 2-Acyl-sn-glycero-3-phosphoethanolamine (n-C14:1) + H+ + Tetradecenoate (n-C14:1)  (periplasm)

140. Phospholipase A1 (phosphatidylethanolamine, n-C16:0) (periplasm) (PLIPA1E160pp), EC 3.1.1.32
   H2O + Phosphatidylethanolamine (dihexadecanoyl, n-C16:0) => 2-Acyl-sn-glycero-3-phosphoethanolamine (n-C16:0) + H+ + Hexadecanoate (n-C16:0)  (periplasm)

141. Phospholipase A1 (phosphatidylethanolamine, n-C16:1) (periplasm) (PLIPA1E161pp)
   H2O + Phosphatidylethanolamine (dihexadec-9enoyl, n-C16:1) => 2-Acyl-sn-glycero-3-phosphoethanolamine (n-C16:1) + H+ + Hexadecenoate (n-C16:1)  (periplasm)

142. Phospholipase A1 (phosphatidylethanolamine, n-C18:0) (periplasm) (PLIPA1E180pp), EC 3.1.1.32
   H2O + Phosphatidylethanolamine (dioctadecanoyl, n-C18:0) => 2-Acyl-sn-glycero-3-phosphoethanolamine (n-C18:0) + H+ + Octadecanoate (n-C18:0)  (periplasm)

143. Phospholipase A1 (phosphatidylethanolamine, n-C18:1) (periplasm) (PLIPA1E181pp)
   H2O + Phosphatidylethanolamine (dioctadec-11-enoyl, n-C18:1) => 2-Acyl-sn-glycero-3-phosphoethanolamine (n-C18:1) + H+ + Octadecenoate (n-C18:1)  (periplasm)

144. Phospholipase A2 (phosphatidylethanolamine, n-C12:0) (periplasm) (PLIPA2E120pp)
   H2O + Phosphatidylethanolamine (didodecanoyl, n-C12:0) => 1-Acyl-sn-glycero-3-phosphoethanolamine (n-C12:0) + Dodecanoate (n-C12:0) + H+  (periplasm)

145. Lysophospholipase L1 (2-acylglycerophosphoethanolamine, n-C12:0) (periplasm) (LPLIPAL1E120pp)
   1-Acyl-sn-glycero-3-phosphoethanolamine (n-C12:0) + H2O => Dodecanoate (n-C12:0) + Sn-Glycero-3-phosphoethanolamine + H+  (periplasm)
   Genes: WP_028455310.1 or WP_051304971.1

146. Phospholipase A2 (phosphatidylethanolamine, n-C14:0) (periplasm) (PLIPA2E140pp)
   H2O + Phosphatidylethanolamine (ditetradecanoyl, n-C14:0) => 1-Acyl-sn-glycero-3-phosphoethanolamine (n-C14:0) + H+ + Tetradecanoate (n-C14:0)  (periplasm)

147. Lysophospholipase L1 (2-acylglycerophosphoethanolamine, n-C14:0) (periplasm) (LPLIPAL1E140pp)
   1-Acyl-sn-glycero-3-phosphoethanolamine (n-C14:0) + H2O => Sn-Glycero-3-phosphoethanolamine + H+ + Tetradecanoate (n-C14:0)  (periplasm)
   Genes: WP_028455310.1 or WP_051304971.1

148. Phospholipase A2 (phosphatidylethanolamine, n-C14:1) (periplasm) (PLIPA2E141pp)
   H2O + Phosphatidylethanolamine (ditetradec-7-enoyl, n-C14:1) => 1-Acyl-sn-glycero-3-phosphoethanolamine (n-C14:1) + H+ + Tetradecenoate (n-C14:1)  (periplasm)

149. Lysophospholipase L1 (2-acylglycerophosphoethanolamine, n-C14:1) (periplasm) (LPLIPAL1E141pp)
   1-Acyl-sn-glycero-3-phosphoethanolamine (n-C14:1) + H2O => Sn-Glycero-3-phosphoethanolamine + H+ + Tetradecenoate (n-C14:1)  (periplasm)
   Genes: WP_028455310.1 or WP_051304971.1

150. Sulfite reductase (SO3R)
   5 H+ + 3 NADH + Sulfite => 3 H2O + Hydrogen sulfide + 3 NAD+  (cytosol)